EMBL GEMs Dysgonomonas capnocytophagoides DSM 22835: Amino acids and related molecules
Organism: Dysgonomonas capnocytophagoides DSM 22835
3 reactions and 2 genes.
The model file names no subsystems; reactions are grouped by the subsystem or pathway that their identifiers have in BiGG, VMH, KEGG or MetaCyc, so a group may be only a fragment of its pathway.

- L-Glutamine + 5-[(5-phospho-1-deoxyribulos-1-ylamino)methylideneamino]-1-(5-phosphoribosyl)imidazole-4-carboxamide → 5-Amino-1-(5-Phospho-D-ribosyl)imidazole-4-carboxamide + D-erythro-1-(Imidazol-4-yl)glycerol 3-phosphate + L-Glutamate + 2 H+ in the cytosol. Imidazole glycerol 3 phosphate synthase (EC 2.4.2.-, 4.1.3.-, 4.3.2.), encoded by hisF [WP_026625226_1].
- L-Glutamate + 3-(Imidazol-4-yl)-2-oxopropyl phosphate → 2-Oxoglutarate + H+ + L-Histidinol phosphate in the cytosol. Histidinol phosphate transaminase (EC 2.6.1.9), encoded by WP_035331118.1.
- H2O + S-Ribosyl-L-homocysteine → L-Homocysteine + D-Ribose in the cytosol. 5 deoxyribos 5 ylhomocysteinase (EC 4.4.1.21), no gene assigned.